MapMan bin: Phytohormone action > gibberellin > perception and signal transduction > receptor protein (GID1)
Species: Malus domestica
Database: MapMan bin assignment (PLAZA 5.0)
Identifier: 11.6.2.1
Parent bin: Phytohormone action > gibberellin > perception and signal transduction

Genes assigned to this bin (4):
- MD11G1296000
- MD04G1212400
- MD03G1273300
- MD12G1227200
